Path2Models BMID000000141055: genome-scale metabolic model of Glycine max
Generated automatically from KEGG and MetaCyc with the SuBliMinaL Toolbox for the Path2Models project (PMID 24180668). The file also holds 1481 placeholder transport steps without genes, one for each metabolite, which are not listed.

The model has 1569 reactions, 2904 metabolites and 2445 genes. Metabolites by compartment: intracellular 1436, extracellular 1435, biomass 33.
The model assigns no subsystems; reactions are grouped by the KEGG pathway of their KEGG reaction, so a group may be only a fragment of its pathway. Arrows are two-way because the pipeline did not curate directions.

Subsystems (reactions, genes):
- Purine metabolism: 86, 209
- Pyrimidine metabolism: 74, 151
- Fatty acid biosynthesis: 53, 63
- Amino sugar and nucleotide sugar metabolism: 50, 156
- Arginine and proline metabolism: 49, 104
- Flavonoid biosynthesis: 47, 24
- Glycerophospholipid metabolism: 45, 108
- Phenylpropanoid biosynthesis: 44, 133
- Glycolysis / Gluconeogenesis: 43, 201
- Cysteine and methionine metabolism: 43, 106
- Porphyrin and chlorophyll metabolism: 43, 61
- Carotenoid biosynthesis: 43, 36
- Pyruvate metabolism: 36, 149
- Ubiquinone and other terpenoid-quinone biosynthesis: 35, 49
- Glycine, serine and threonine metabolism: 34, 87
- Starch and sucrose metabolism: 34, 217
- Steroid biosynthesis: 34, 32
- Reactions with no subsystem: 32, 193
- Alanine, aspartate and glutamate metabolism: 32, 71
- Fatty acid degradation: 31, 63
- Phenylalanine, tyrosine and tryptophan biosynthesis: 31, 53
- Terpenoid backbone biosynthesis: 30, 56
- Valine, leucine and isoleucine degradation: 29, 85
- Fatty acid elongation: 29, 58
- N-Glycan biosynthesis: 29, 57
- Inositol phosphate metabolism: 27, 67
- Galactose metabolism: 27, 69
- Citrate cycle (TCA cycle): 25, 95
- Glyoxylate and dicarboxylate metabolism: 25, 88
- Brassinosteroid biosynthesis: 25, 11
- Glutathione metabolism: 24, 135
- Valine, leucine and isoleucine biosynthesis: 24, 27
- alpha-Linolenic acid metabolism: 24, 41
- Aminoacyl-tRNA biosynthesis: 24, 71
- Carbon fixation in photosynthetic organisms: 23, 110
- Methane metabolism: 22, 221
- Carbon fixation pathways in prokaryotes: 22, 134
- One carbon pool by folate: 22, 33
- Pantothenate and CoA biosynthesis: 22, 48
- Folate biosynthesis: 22, 22
- Pentose phosphate pathway: 20, 84
- Diterpenoid biosynthesis: 20, 28
- Fructose and mannose metabolism: 19, 78
- Ascorbate and aldarate metabolism: 19, 55
- Glycerolipid metabolism: 19, 81
- Lysine degradation: 18, 55
- Cyanoamino acid metabolism: 18, 46
- Nicotinate and nicotinamide metabolism: 18, 17
- Butanoate metabolism: 17, 63
- Sphingolipid metabolism: 17, 33
- Propanoate metabolism: 16, 38
- Tyrosine metabolism: 16, 41
- beta-Alanine metabolism: 16, 56
- Lysine biosynthesis: 16, 29
- Various types of N-glycan biosynthesis: 15, 35
- Isoflavonoid biosynthesis: 15, 6
- Biosynthesis of unsaturated fatty acids: 14, 51
- Phenylalanine metabolism: 14, 116
- Pentose and glucuronate interconversions: 13, 73
- Tryptophan metabolism: 12, 44
- Sulfur metabolism: 12, 31
- Selenocompound metabolism: 12, 24
- Thiamine metabolism: 12, 18
- Biotin metabolism: 12, 16
- Cutin, suberine and wax biosynthesis: 11, 25
- Histidine metabolism: 11, 27
- Ether lipid metabolism: 11, 40
- Nitrogen metabolism: 10, 35
- Stilbenoid, diarylheptanoid and gingerol biosynthesis: 10, 15
- Glycosylphosphatidylinositol(GPI)-anchor biosynthesis: 9, 20
- Vitamin B6 metabolism: 9, 15
- Zeatin biosynthesis: 9, 21
- Riboflavin metabolism: 8, 9
- Arachidonic acid metabolism: 7, 24
- Lipopolysaccharide biosynthesis: 7, 7
- Caffeine metabolism: 6, 3
- Taurine and hypotaurine metabolism: 6, 43
- Tropane, piperidine and pyridine alkaloid biosynthesis: 6, 24
- Glycosaminoglycan degradation: 6, 15
- Sesquiterpenoid and triterpenoid biosynthesis: 6, 11
- Isoquinoline alkaloid biosynthesis: 5, 19
- Chloroalkane and chloroalkene degradation: 5, 25
- C5-Branched dibasic acid metabolism: 4, 11
- Streptomycin biosynthesis: 4, 21
- Glycosphingolipid biosynthesis - ganglio series: 4, 7
- Lipoic acid metabolism: 4, 5
- Steroid hormone biosynthesis: 4, 2
- Benzoate degradation: 3, 7
- Synthesis and degradation of ketone bodies: 3, 9
- D-Glutamine and D-glutamate metabolism: 3, 14
- Glucosinolate biosynthesis: 3, 8
- Styrene degradation: 3, 5
- Linoleic acid metabolism: 3, 18
- Glycosphingolipid biosynthesis - globo series: 3, 16
- Limonene and pinene degradation: 3, 18
- Flavone and flavonol biosynthesis: 3, 4
- Other types of O-glycan biosynthesis: 2, 2
- Insect hormone biosynthesis: 2, 1
- Phosphonate and phosphinate metabolism: 2, 5
- Chlorocyclohexane and chlorobenzene degradation: 2, 2
- Retinol metabolism: 2, 12
- Aminobenzoate degradation: 1, 3
- Biosynthesis of siderophore group nonribosomal peptides: 1, 3
- Novobiocin biosynthesis: 1, 14
- Atrazine degradation: 1, 1
- Betalain biosynthesis: 1, 2
- Caprolactam degradation: 1, 1
- Benzoxazinoid biosynthesis: 1, 2
- Tetracycline biosynthesis: 1, 13
- Aflatoxin biosynthesis: 1, 13
- Glycosaminoglycan biosynthesis - chondroitin sulfate / dermatan sulfate: 1, 1
- Glycosaminoglycan biosynthesis - heparan sulfate / heparin: 1, 1
- Peptidoglycan biosynthesis: 1, 1
- Bisphenol degradation: 1, 4
- Fluorobenzoate degradation: 1, 2
- Butirosin and neomycin biosynthesis: 1, 11
- Biosynthesis of ansamycins: 1, 3
- Geraniol degradation: 1, 3
- Monoterpenoid biosynthesis: 1, 3

Biomass reaction BIOMASS_REACTION: glycine + L-tyrosine zwitterion + L-aspartate(1-) + L-lysinium(1+) + L-threonine zwitterion + L-isoleucine zwitterion + L-leucine zwitterion + L-valine zwitterion + L-argininium(1+) + L-asparagine zwitterion + glutamate(1-) + L-glutamine zwitterion + L-proline + L-histidine zwitterion + L-alanine zwitterion + L-serine + L-cysteine zwitterion + L-methionine zwitterion + L-phenylalanine + L-tryptophan zwitterion + AMP + GMP(3-) + CMP + UMP(2-) + dAMP + dGMP(2-) + dCMP(2-) + dTMP + glycogen + ATP => ADP + phosphate + biomass